DNA replication in Pedobacter rhizosphaerae

Class: Genetic information processing. Proteins placed by automatic annotation (unreviewed entries).

Member: ribonucleoside-diphosphate reductase (EC 1.17.4.1). Genes: SAMN04488023_1369 (A0A1H9V0C7), SAMN04488023_13610 (A0A1H9V0D4)
  a 2'-deoxyribonucleoside 5'-diphosphate + [thioredoxin]-disulfide + H2O = a ribonucleoside 5'-diphosphate + [thioredoxin]-dithiol [RHEA:23252]
